A KEGG organism pathway
Organism: Capsulimonas corticalis (Prokaryotes > Bacteria > Armatimonadota > Capsulimonas)
Derived from the reference map by orthology, which does not show that the pathway is active here.

## Reaction sequence 1
(1) L-Proline => (S)-1-Pyrroline-5-carboxylate. L-Proline + Quinone <=> (S)-1-Pyrroline-5-carboxylate + Hydroquinone (R01253, EC 1.5.5.2). Catalysed by RHH-type transcriptional regulator, proline utilization regulon repressor / proline dehydrogenase / delta 1-pyrroline-5-carboxylate dehydrogenase: putA (CCAX7_13610).
(2) (S)-1-Pyrroline-5-carboxylate <=> L-Glutamate 5-semialdehyde. L-Glutamate 5-semialdehyde <=> (S)-1-Pyrroline-5-carboxylate + H2O (R03314). Non-enzymatic.
(3) L-Glutamate 5-semialdehyde => L-Glutamate. L-Glutamate 5-semialdehyde + NADP+ + H2O <=> L-Glutamate + NADPH + H+ (R13148, EC 1.2.1.88). Catalysed by RHH-type transcriptional regulator, proline utilization regulon repressor / proline dehydrogenase / delta 1-pyrroline-5-carboxylate dehydrogenase: putA.

## Reaction sequence 2
(1) L-Ornithine <=> L-Glutamate 5-semialdehyde. L-Ornithine + 2-Oxoglutarate <=> L-Glutamate 5-semialdehyde + L-Glutamate (R00667, EC 2.6.1.13). Catalysed by ornithine--oxo-acid transaminase: rocD (CCAX7_63330).
(2) L-Glutamate 5-semialdehyde <=> (S)-1-Pyrroline-5-carboxylate. L-Glutamate 5-semialdehyde <=> (S)-1-Pyrroline-5-carboxylate + H2O (R03314). Non-enzymatic.
(3) (S)-1-Pyrroline-5-carboxylate <=> L-Proline. L-Proline + NAD+ <=> (S)-1-Pyrroline-5-carboxylate + NADH + H+ (R01248, EC 1.5.1.2). Catalysed by pyrroline-5-carboxylate reductase: CCAX7_39480. Alternatively: L-Proline + NADP+ <=> (S)-1-Pyrroline-5-carboxylate + NADPH + H+ (R01251, EC 1.5.1.2). Catalysed by pyrroline-5-carboxylate reductase: CCAX7_39480.
(4) L-Proline => (S)-1-Pyrroline-5-carboxylate. Reaction R01253 (putA), as in step 1 of reaction sequence 1.

## Further reactions
Agmatine => Putrescine. Agmatine + H2O <=> Putrescine + Urea (R01157, EC 3.5.3.11). Catalysed by agmatinase: CCAX7_23490, CCAX7_26580.
L-Glutamate => L-Glutamyl 5-phosphate. ATP + L-Glutamate <=> ADP + L-Glutamyl 5-phosphate (R00239, EC 2.7.2.11). Catalysed by glutamate 5-kinase: proB (CCAX7_37870).
L-Arginine => L-Ornithine. L-Arginine + 2 H2O <=> L-Ornithine + CO2 + 2 Ammonia (R13308, EC 3.5.3.27). Catalysed by arginine dihydrolase: CCAX7_63340.
Putrescine => 4-Aminobutyraldehyde. Putrescine + 2-Oxoglutarate <=> 4-Aminobutyraldehyde + L-Glutamate (R01155, EC 2.6.1.82). Catalysed by putrescine aminotransferase: argD_3 (CCAX7_65620).
L-Glutamate 5-semialdehyde => L-Glutamate. L-Glutamate 5-semialdehyde + NAD+ + H2O <=> L-Glutamate + NADH + H+ (R00245, EC 1.2.1.88). Catalysed by RHH-type transcriptional regulator, proline utilization regulon repressor / proline dehydrogenase / delta 1-pyrroline-5-carboxylate dehydrogenase: putA.
(S)-1-Pyrroline-5-carboxylate => L-Glutamate. (S)-1-Pyrroline-5-carboxylate + NAD+ + 2 H2O <=> L-Glutamate + NADH + H+ (R00707, EC 1.2.1.88). Catalysed by RHH-type transcriptional regulator, proline utilization regulon repressor / proline dehydrogenase / delta 1-pyrroline-5-carboxylate dehydrogenase: putA.
L-1-Pyrroline-3-hydroxy-5-carboxylate => Hydroxyproline. Hydroxyproline + NAD+ <=> L-1-Pyrroline-3-hydroxy-5-carboxylate + NADH + H+ (R03291, EC 1.5.1.2). Catalysed by pyrroline-5-carboxylate reductase: CCAX7_39480.
L-1-Pyrroline-3-hydroxy-5-carboxylate => Hydroxyproline. Hydroxyproline + NADP+ <=> L-1-Pyrroline-3-hydroxy-5-carboxylate + NADPH + H+ (R03293, EC 1.5.1.2). Catalysed by pyrroline-5-carboxylate reductase: CCAX7_39480.
L-4-Hydroxyglutamate semialdehyde => L-erythro-4-Hydroxyglutamate. L-erythro-4-Hydroxyglutamate + NADH + H+ <=> L-4-Hydroxyglutamate semialdehyde + NAD+ + H2O (R05051, EC 1.2.1.88). Catalysed by RHH-type transcriptional regulator, proline utilization regulon repressor / proline dehydrogenase / delta 1-pyrroline-5-carboxylate dehydrogenase: putA.
L-erythro-4-Hydroxyglutamate => (4R)-4-Hydroxy-2-oxoglutarate. L-erythro-4-Hydroxyglutamate + 2-Oxoglutarate <=> (4R)-4-Hydroxy-2-oxoglutarate + L-Glutamate (R05052, EC 2.6.1.1). Catalysed by aspartate aminotransferase: CCAX7_38040.
L-1-Pyrroline-3-hydroxy-5-carboxylate => L-erythro-4-Hydroxyglutamate. L-1-Pyrroline-3-hydroxy-5-carboxylate + NAD+ + 2 H2O <=> L-erythro-4-Hydroxyglutamate + NADH + H+ (R04444, EC 1.2.1.88). Catalysed by RHH-type transcriptional regulator, proline utilization regulon repressor / proline dehydrogenase / delta 1-pyrroline-5-carboxylate dehydrogenase: putA.
L-1-Pyrroline-3-hydroxy-5-carboxylate => L-erythro-4-Hydroxyglutamate. L-1-Pyrroline-3-hydroxy-5-carboxylate + NADP+ + 2 H2O <=> L-erythro-4-Hydroxyglutamate + NADPH + H+ (R04445, EC 1.2.1.88). Catalysed by RHH-type transcriptional regulator, proline utilization regulon repressor / proline dehydrogenase / delta 1-pyrroline-5-carboxylate dehydrogenase: putA.

Name of this pathway: Arginine and proline metabolism - Capsulimonas corticalis
KEGG pathway ccot00330
Class: Metabolism > Amino acid metabolism

## Modules complete in this genome
Proline degradation, proline => glutamate (M00970)
